Clusters of the STRING functional association network
Organism: Vigna angularis
Each line gives the genes, then the name.

A0A0L9TXM1, A0A0L9U711, A0A0L9UV60, A0A0L9UVU6, A0A0L9VKP8 -> Leucine Rich repeat, and Detection of hormone stimulus
A0A0L9U6W8, A0A0L9UCA9, A0A0L9UDY6, A0A0L9V7Z7, A0A0L9VCX2 -> DnaJ domain, conserved site, and DnaJ domain
A0A0L9T9B9, A0A0L9UGY6, A0A0L9UQ17, A0A0L9V8T1, A0A0L9VJU7, A0A0L9VSC2 -> Mixed, incl. Receptor-like protein 23-like, and Pollen receptor-like kinase 1-6/SFR4-like
A0A0L9T9B8, A0A0L9TUT6, A0A0L9URY0, A0A0L9UVL7, A0A0L9V858, A0A0L9V878, A0A0L9VIX5, A0A0L9VJS2, A0A0L9VJS4, A0A0L9VK17 -> Mixed, incl. Receptor-like protein 23-like, and Tyrosine-protein kinase, active site
A0A0L9T9B8, A0A0L9URY0, A0A0L9V858, A0A0L9VIX5, A0A0L9VK17 -> Mixed, incl. Receptor-like protein 23-like, and Tyrosine-protein kinase, active site
A0A0L9TBK6, A0A0L9TCF5, A0A0L9TGF9, A0A0L9TGJ1, A0A0L9TGJ6, A0A0L9TJ37, A0A0L9TUT8, A0A0L9TZG6, A0A0L9U7J0, A0A0L9UV03, A0A0L9VAA4, A0A0L9VEU1, A0A0L9VSF5 -> Mixed, incl. Disease resistance protein, RPW8-like, and Detection of hormone stimulus
A0A0L9TBK6, A0A0L9TGJ1, A0A0L9TGJ6, A0A0L9TUT8, A0A0L9U7J0, A0A0L9UV03, A0A0L9VAA4 -> Mixed, incl. Disease resistance protein, RPW8-like, and Detection of hormone stimulus
A0A0L9TG57, A0A0L9U4J5, A0A0L9UBD2, A0A0L9UM87, A0A0L9UW11, A0A0L9VIJ5, A0A0L9VJY5, A0A0L9VL03, A0A0L9VP29, A0A0L9VSQ1 -> Mixed, incl. TIR domain, and Disease resistance protein, RPW8-like
A0A0L9TG57, A0A0L9U4J5, A0A0L9UW11, A0A0L9VIJ5, A0A0L9VP29 -> Mixed, incl. Disease resistance protein, RPW8-like, and Leucine-rich repeats, typical (most populated) subfamily
A0A0L9UBD2, A0A0L9UM87, A0A0L9VJY5, A0A0L9VL03, A0A0L9VSQ1 -> Mixed, incl. TIR domain, and Leucine Rich repeat
A0A0L9TC75, A0A0L9TXP3, A0A0L9U3F9, A0A0L9UBZ8, A0A0L9ULN4 -> Mixed, incl. Leucine-rich repeat 3, and Apical plasma membrane
A0A0L9TIC1, A0A0L9UJ96, A0A0L9VBP9, A0A0L9VSL7, A0A0L9VT08 -> Mixed, incl. Leucine Rich repeats (2 copies), and Receptor-like protein 23-like
A0A0L9TAM6, A0A0L9U4E7, A0A0L9UWC1, A0A0L9VAG1, A0A0L9VJV3, A0A0L9VT81 -> Mixed, incl. Receptor-like protein RLP12/44/30/35, and Leucine Rich repeat
A0A0L9T5G2, A0A0L9TCG3, A0A0L9TG47, A0A0L9TMW5, A0A0L9TVE5, A0A0L9U1P2, A0A0L9U1Z3, A0A0L9U227, A0A0L9U2R4, A0A0L9UJX0, A0A0L9V4P3, A0A0L9V5J7, A0A0L9VJH5, A0A0L9VK04, A0A0L9VK89, A0A0L9VKB0, A0A0L9VKP3, A0A0L9VN71, A0A0L9VSV2 -> Mixed, incl. C-JID domain, and ADP binding
A0A0L9T5G2, A0A0L9TG47, A0A0L9TMW5, A0A0L9TVE5, A0A0L9U1P2, A0A0L9U1Z3, A0A0L9U227, A0A0L9VJH5, A0A0L9VK89, A0A0L9VKB0, A0A0L9VKP3, A0A0L9VN71, A0A0L9VSV2 -> Mostly uncharacterized, incl. C-JID domain, and Powdery mildew resistance protein, RPW8 domain
A0A0L9TMW5, A0A0L9U1Z3, A0A0L9U227, A0A0L9VK89, A0A0L9VN71 -> Mixed, incl. C-JID domain, and Receptor-like protein 23-like
A0A0L9TW75, A0A0L9UK86, A0A0L9UQ47, A0A0L9US86, A0A0L9VBF1 -> Leucine-rich repeat 2, and Rx, N-terminal
A0A0L9T8A6, A0A0L9T9R1, A0A0L9TAQ9, A0A0L9TCD0, A0A0L9TKQ1, A0A0L9TRJ3, A0A0L9TYM7, A0A0L9U3V5, A0A0L9UBC4, A0A0L9UBU4, A0A0L9UCD8, A0A0L9UGW7, A0A0L9UH48, A0A0L9UHA3, A0A0L9UHC4, A0A0L9UHG9, A0A0L9USE3, A0A0L9UWW4, A0A0L9V107, A0A0L9V1M2, A0A0L9V1R7, A0A0L9V563, A0A0L9V882, A0A0L9VG80 -> Mixed, incl. Small heat shock protein, and DnaJ C terminal domain
A0A0L9T8A6, A0A0L9T9R1, A0A0L9TAQ9, A0A0L9TKQ1, A0A0L9TYM7, A0A0L9UBC4, A0A0L9UBU4, A0A0L9UCD8, A0A0L9UH48, A0A0L9USE3, A0A0L9UWW4, A0A0L9V107, A0A0L9V1M2, A0A0L9V1R7, A0A0L9V563, A0A0L9V882 -> Hsp20/alpha crystallin family, and ClpA/ClpB, AAA lid domain
A0A0L9TKG0, A0A0L9U3V2, A0A0L9UKA9, A0A0L9UTY1, A0A0L9VA62, A0A0L9VN49 -> Structural constituent of cell wall, and Rapid ALkalinization Factor
A0A0L9T8A6, A0A0L9T9R1, A0A0L9TAQ9, A0A0L9TKQ1, A0A0L9UBC4, A0A0L9UBU4, A0A0L9UCD8, A0A0L9USE3, A0A0L9UWW4, A0A0L9V1M2, A0A0L9V563 -> Mixed, incl. ClpA/ClpB, AAA lid domain, and Hsp70 protein
A0A0L9T8A6, A0A0L9T9R1, A0A0L9TAQ9, A0A0L9UBC4, A0A0L9UBU4, A0A0L9UWW4 -> Hsp70 protein, and ClpA/ClpB, AAA lid domain
A0A0L9T4B0, A0A0L9T4Z1, A0A0L9TBF2, A0A0L9TBZ0, A0A0L9TC00, A0A0L9TC53, A0A0L9TEU9, A0A0L9TIN3, A0A0L9TIP9, A0A0L9TJE5, A0A0L9TK74, A0A0L9TKH4, A0A0L9TNR7, A0A0L9TPF0, A0A0L9TPG2, A0A0L9TPY9, A0A0L9TRP0, A0A0L9TRX5, A0A0L9TTA4, A0A0L9TU55, A0A0L9TUJ6, A0A0L9U099, A0A0L9U1X3, A0A0L9U296, A0A0L9U3Y3, A0A0L9U4N8, A0A0L9U5R2, A0A0L9U624, A0A0L9UD62, A0A0L9UH20, A0A0L9UIR3, A0A0L9UMW1, A0A0L9URJ2, A0A0L9UTZ5, A0A0L9UVM8, A0A0L9UWD6, A0A0L9UWJ2, A0A0L9UX65, A0A0L9UZ04, A0A0L9V037, A0A0L9V7I6, A0A0L9V962, A0A0L9VDS8, A0A0L9VFP0, A0A0L9VGS8, A0A0L9VIV0, A0A0L9VMQ4, A0A0L9VRX8 -> Leucine rich repeat N-terminal domain, and Hydrogen peroxide mediated signaling pathway
A0A0L9T4B0, A0A0L9T4Z1, A0A0L9TBF2, A0A0L9TBZ0, A0A0L9TC00, A0A0L9TC53, A0A0L9TEU9, A0A0L9TIN3, A0A0L9TIP9, A0A0L9TJE5, A0A0L9TK74, A0A0L9TKH4, A0A0L9TNR7, A0A0L9TPF0, A0A0L9TPG2, A0A0L9TPY9, A0A0L9TRP0, A0A0L9TRX5, A0A0L9TTA4, A0A0L9TU55, A0A0L9TUJ6, A0A0L9U1X3, A0A0L9U296, A0A0L9U3Y3, A0A0L9U4N8, A0A0L9U624, A0A0L9UD62, A0A0L9UH20, A0A0L9UIR3, A0A0L9UMW1, A0A0L9URJ2, A0A0L9UVM8, A0A0L9UWD6, A0A0L9UWJ2, A0A0L9UX65, A0A0L9V7I6, A0A0L9V962, A0A0L9VDS8, A0A0L9VGS8, A0A0L9VIV0, A0A0L9VMQ4, A0A0L9VRX8 -> Leucine rich repeat N-terminal domain, and Hydrogen peroxide mediated signaling pathway
A0A0L9T4B0, A0A0L9T4Z1, A0A0L9TBF2, A0A0L9TBZ0, A0A0L9TC00, A0A0L9TC53, A0A0L9TEU9, A0A0L9TIN3, A0A0L9TJE5, A0A0L9TK74, A0A0L9TKH4, A0A0L9TNR7, A0A0L9TPF0, A0A0L9TPG2, A0A0L9TRP0, A0A0L9TRX5, A0A0L9TU55, A0A0L9U1X3, A0A0L9U4N8, A0A0L9U624, A0A0L9UD62, A0A0L9UH20, A0A0L9UIR3, A0A0L9UMW1, A0A0L9UVM8, A0A0L9UWD6, A0A0L9UWJ2, A0A0L9UX65, A0A0L9V7I6, A0A0L9V962, A0A0L9VGS8, A0A0L9VMQ4, A0A0L9VRX8 -> Leucine rich repeat N-terminal domain
A0A0L9T4B0, A0A0L9T4Z1, A0A0L9TBF2, A0A0L9TBZ0, A0A0L9TC00, A0A0L9TC53, A0A0L9TIN3, A0A0L9TJE5, A0A0L9TKH4, A0A0L9TPG2, A0A0L9TRP0, A0A0L9TRX5, A0A0L9TU55, A0A0L9U4N8, A0A0L9U624, A0A0L9UD62, A0A0L9UH20, A0A0L9UIR3, A0A0L9UMW1, A0A0L9UVM8, A0A0L9UWJ2, A0A0L9UX65, A0A0L9V7I6, A0A0L9V962, A0A0L9VGS8, A0A0L9VMQ4, A0A0L9VRX8 -> Leucine rich repeat N-terminal domain
A0A0L9T4B0, A0A0L9T4Z1, A0A0L9TBF2, A0A0L9TBZ0, A0A0L9TC00, A0A0L9TC53, A0A0L9TIN3, A0A0L9TJE5, A0A0L9TKH4, A0A0L9TRP0, A0A0L9TRX5, A0A0L9TU55, A0A0L9U4N8, A0A0L9U624, A0A0L9UD62, A0A0L9UMW1, A0A0L9UX65, A0A0L9VGS8, A0A0L9VRX8 -> Leucine rich repeat N-terminal domain
A0A0L9T4B0, A0A0L9T4Z1, A0A0L9TBF2, A0A0L9TBZ0, A0A0L9TC00, A0A0L9TC53, A0A0L9TJE5, A0A0L9TKH4, A0A0L9TRP0, A0A0L9TRX5, A0A0L9UMW1, A0A0L9VGS8, A0A0L9VRX8 -> Leucine rich repeat N-terminal domain
A0A0L9T4Z1, A0A0L9TBF2, A0A0L9TBZ0, A0A0L9TC00, A0A0L9TKH4 -> Pollen receptor-like kinase 1-6/SFR4-like, and Leucine rich repeat N-terminal domain
A0A0L9T4B0, A0A0L9TC53, A0A0L9TJE5, A0A0L9TRP0, A0A0L9UMW1, A0A0L9VRX8 -> Mixed, incl. Leucine-rich repeats, typical (most populated) subfamily, and Leucine rich repeat
A0A0L9TIN3, A0A0L9TU55, A0A0L9U4N8, A0A0L9U624, A0A0L9UD62, A0A0L9UX65 -> Mixed, incl. Procambium histogenesis, and Leucine rich repeat 4
A0A0L9TPG2, A0A0L9UH20, A0A0L9UIR3, A0A0L9UVM8, A0A0L9UWJ2, A0A0L9V7I6, A0A0L9V962, A0A0L9VMQ4 -> Mixed, incl. Leucine Rich repeats (2 copies), and Pollen receptor-like kinase 1-6/SFR4-like
A0A0L9TEU9, A0A0L9TK74, A0A0L9TNR7, A0A0L9TPF0, A0A0L9U1X3, A0A0L9UWD6 -> Mixed, incl. Leucine Rich repeats (2 copies), and Malectin domain
A0A0L9TPY9, A0A0L9TUJ6, A0A0L9U3Y3, A0A0L9VDS8, A0A0L9VIV0 -> Mixed, incl. Hydrogen peroxide mediated signaling pathway, and Detection of hormone stimulus
A0A0L9U099, A0A0L9U5R2, A0A0L9UTZ5, A0A0L9UZ04, A0A0L9V037, A0A0L9VFP0 -> Mixed, incl. Pollen receptor-like kinase 1-6/SFR4-like, and Detection of hormone stimulus
A0A0L9TRY1, A0A0L9UC22, A0A0L9UCL7, A0A0L9VCD9, A0A0L9VF34, A0A0L9VGI7, A0A0L9VHK2, A0A0L9VIS7, A0A0L9VL22, A0A0L9VSF6 -> Mixed, incl. Defense response to nematode, and Tissue homeostasis
A0A0L9UC22, A0A0L9UCL7, A0A0L9VCD9, A0A0L9VHK2, A0A0L9VIS7 -> Defense response to nematode, and Leucine rich repeat
A0A0L9TRY1, A0A0L9VF34, A0A0L9VGI7, A0A0L9VL22, A0A0L9VSF6 -> Mixed, incl. Tissue homeostasis, and Defense response to nematode
A0A0L9TI49, A0A0L9TZ43, A0A0L9UEQ5, A0A0L9UVW0, A0A0L9UX69 -> Mixed, incl. Leucine Rich repeats (2 copies), and Receptor serine/threonine kinase binding
A0A0L9TGF6, A0A0L9TQ08, A0A0L9ULZ2, A0A0L9UPT6, A0A0L9UQ28, A0A0L9V2J3 -> Mixed, incl. Pollen receptor-like kinase 1-6/SFR4-like, and Peptide receptor activity
